Organism: Halorubrum salinarum. Proteins placed by automatic annotation (unreviewed entries).

Sub-pathway: (S)-dihydroorotate from bicarbonate
Step 1 of 3: carbamoyl-phosphate synthase (glutamine-hydrolyzing) (EC 6.3.5.5); glutaminase (EC 3.5.1.2). Genes: carA (HPS36_08695, A0A7D4BC47)
  hydrogencarbonate + L-glutamine + 2 ATP + H2O = carbamoyl phosphate + L-glutamate + 2 ADP + phosphate + 2 H(+) [RHEA:18633]
  L-glutamine + H2O = L-glutamate + NH4(+) [RHEA:15889]
Step 1 of 3: carbamoyl-phosphate synthase (glutamine-hydrolyzing) (EC 6.3.5.5); carbamoyl-phosphate synthase (ammonia) (EC 6.3.4.16). Genes: carB (HPS36_12685, A0A7D4C6X7)
  hydrogencarbonate + L-glutamine + 2 ATP + H2O = carbamoyl phosphate + L-glutamate + 2 ADP + phosphate + 2 H(+) [RHEA:18633]
  hydrogencarbonate + NH4(+) + 2 ATP = carbamoyl phosphate + 2 ADP + phosphate + 2 H(+) [RHEA:18029]
Step 2 of 3: aspartate carbamoyltransferase (EC 2.1.3.2). Genes: pyrB (HPS36_13600, A0A7D4D0W8)
  carbamoyl phosphate + L-aspartate = N-carbamoyl-L-aspartate + phosphate + H(+) [RHEA:20013]
Step 3 of 3: dihydroorotase (EC 3.5.2.3). Genes: pyrC (HPS36_10400, A0A7D4BXJ2)
  (S)-dihydroorotate + H2O = N-carbamoyl-L-aspartate + H(+) [RHEA:24296]

Sub-pathway: orotate from (S)-dihydroorotate (quinone route)
Step 1 of 1: dihydroorotate dehydrogenase (quinone) (EC 1.3.5.2). Genes: pyrD (HPS36_06680, A0A7D4D3H9)
  (S)-dihydroorotate + a quinone = orotate + a quinol [RHEA:30187]

Sub-pathway: UMP from orotate
Step 1 of 2: orotate phosphoribosyltransferase (EC 2.4.2.10). Genes: pyrE (HPS36_04960, A0A7D4D377)
  orotidine 5'-phosphate + diphosphate = orotate + 5-phospho-alpha-D-ribose 1-diphosphate [RHEA:10380]
Step 2 of 2: orotidine-5'-phosphate decarboxylase (EC 4.1.1.23). Genes: pyrF (HPS36_11970, A0A7D3YBH2)
  orotidine 5'-phosphate + H(+) = UMP + CO2 [RHEA:11596]

Pathway: UMP biosynthesis via de novo pathway (pyrimidine metabolism) in Halorubrum salinarum.
